Clusters of the STRING functional association network
Organism: Anopheles epiroticus
Each line gives the genes, then the name.

A0A182P0I3 (Protein kinase domain-containing protein); A0A182P1I9 (LisH domain-containing protein); A0A182P356 (Uncharacterized protein); A0A182PCX6 (Ribonuclease); A0A182PJS8 (HD domain-containing protein); A0A182PLT7 (Uncharacterized protein); A0A182PPM4 (Uncharacterized protein) -> Mixed, incl. Ribonuclease H2 complex, and HD domain
A0A182P4B4 (Uncharacterized protein); A0A182P6I1 (Uncharacterized protein); A0A182PAF9 (Single-stranded DNA-binding protein); A0A182PAS9 (Uncharacterized protein); A0A182PBR8 (Uncharacterized protein); A0A182PD96 (SF4 helicase domain-containing protein); A0A182PJQ2 (DNA-directed RNA polymerase); A0A182PMM8 (Ribonuclease H1); A0A182PQA8 (Uncharacterized protein); A0A182PSI6 (rRNA adenine N(6)-methyltransferase); A0A182PTB9 (rRNA adenine N(6)-methyltransferase); A0A182PVA5 (POLAc domain-containing protein) -> Mixed, incl. Mitochondrial DNA replication, and DNA polymerase theta-like, helix-turn-helix domain
A0A182P4B4 (Uncharacterized protein); A0A182PAF9 (Single-stranded DNA-binding protein); A0A182PBR8 (Uncharacterized protein); A0A182PMM8 (Ribonuclease H1); A0A182PVA5 (POLAc domain-containing protein) -> Mitochondrial DNA replication, and glycyl-tRNA aminoacylation
A0A182PB03 (Peptidase_M14 domain-containing protein); A0A182PI26 (Uncharacterized protein); A0A182PQS9 (Peptidase S1 domain-containing protein); A0A182PWT6 (Peptidase S1 domain-containing protein); A0A182PX95 (Peptidase S1 domain-containing protein); A0A3F2YWI1 (Peptidase S1 domain-containing protein) -> Zn_pept, and Trypsin-like serine protease
A0A182P6I1 (Uncharacterized protein); A0A182PAS9 (Uncharacterized protein); A0A182PJQ2 (DNA-directed RNA polymerase); A0A182PSI6 (rRNA adenine N(6)-methyltransferase); A0A182PTB9 (rRNA adenine N(6)-methyltransferase) -> Mitochondrial transcription initiation, and Ribosomal RNA adenine dimethylase
A0A182NZX9 (Uncharacterized protein); A0A182P1G4 (Ubiquitin carboxyl-terminal hydrolase); A0A182P1J4 (USP domain-containing protein); A0A182P1J9 (Uncharacterized protein); A0A182P2Q3 (Uncharacterized protein); A0A182P3M8 (USP domain-containing protein); A0A182P4Q0 (Uncharacterized protein); A0A182P6K8 (PAS_3 domain-containing protein); A0A182P6K9 (Uncharacterized protein); A0A182P6L0 (Uncharacterized protein); A0A182P763 (Ubiquitinyl hydrolase 1); A0A182P7H5 (Uncharacterized protein); A0A182PAS8 (C2H2-type domain-containing protein); A0A182PDE7 (PPM-type phosphatase domain-containing protein); A0A182PEB1 (WD_REPEATS_REGION domain-containing protein); A0A182PG66 (OTU domain-containing protein); A0A182PGH0 (Uncharacterized protein); A0A182PJX3 (TIL domain-containing protein); A0A182PK12 (Uncharacterized protein); A0A182PLK1 (Uncharacterized protein); A0A182PP79 (Uncharacterized protein); A0A182PR07 (Uncharacterized protein); A0A182PRW5 (Uncharacterized protein); A0A182PTJ7 (JmjC domain-containing protein); A0A182PX02 (Ubiquitin carboxyl-terminal hydrolase) -> Mixed, incl. Cysteine-type deubiquitinase activity, and Regulation of gene expression by Hypoxia-inducible Factor
A0A182NZX9 (Uncharacterized protein); A0A182P1J9 (Uncharacterized protein); A0A182P2Q3 (Uncharacterized protein); A0A182P3M8 (USP domain-containing protein); A0A182P6K8 (PAS_3 domain-containing protein); A0A182P6K9 (Uncharacterized protein); A0A182P6L0 (Uncharacterized protein); A0A182P763 (Ubiquitinyl hydrolase 1); A0A182P7H5 (Uncharacterized protein); A0A182PGH0 (Uncharacterized protein); A0A182PK12 (Uncharacterized protein); A0A182PP79 (Uncharacterized protein); A0A182PR07 (Uncharacterized protein); A0A182PRW5 (Uncharacterized protein); A0A182PTJ7 (JmjC domain-containing protein) -> Mixed, incl. Regulation of gene expression by Hypoxia-inducible Factor, and DUSP-like superfamily
A0A182P1J9 (Uncharacterized protein); A0A182P3M8 (USP domain-containing protein); A0A182P6K8 (PAS_3 domain-containing protein); A0A182P6K9 (Uncharacterized protein); A0A182P6L0 (Uncharacterized protein); A0A182PGH0 (Uncharacterized protein); A0A182PR07 (Uncharacterized protein); A0A182PRW5 (Uncharacterized protein) -> Regulation of gene expression by Hypoxia-inducible Factor, and DUSP-like superfamily
A0A182P1G4 (Ubiquitin carboxyl-terminal hydrolase); A0A182P1J4 (USP domain-containing protein); A0A182PDE7 (PPM-type phosphatase domain-containing protein); A0A182PEB1 (WD_REPEATS_REGION domain-containing protein); A0A182PG66 (OTU domain-containing protein); A0A182PX02 (Ubiquitin carboxyl-terminal hydrolase) -> Mixed, incl. Positive regulation of protein deubiquitination, and Ubiquitin carboxyl-terminal hydrolase, family 1
A0A182P0F3 (Uncharacterized protein); A0A182P1H7 (ABC transporter domain-containing protein); A0A182P339 (Uncharacterized protein); A0A182P340 (ABC transmembrane type-1 domain-containing protein); A0A182P341 (ABC transporter domain-containing protein); A0A182P342 (Uncharacterized protein); A0A182P3S9 (ABC transporter domain-containing protein); A0A182P3Y2 (ABC transporter domain-containing protein); A0A182P552 (ABC transporter domain-containing protein); A0A182P553 (ABC transporter domain-containing protein); A0A182P554 (ABC2_membrane domain-containing protein); A0A182P559 (ABC transporter domain-containing protein); A0A182P628 (Uncharacterized protein); A0A182P629 (Uncharacterized protein); A0A182P669 (ABC transporter domain-containing protein); A0A182P7E7 (Uncharacterized protein); A0A182P7E8 (Uncharacterized protein); A0A182P7F0 (ABC transporter domain-containing protein); A0A182P7X0 (ABC transporter domain-containing protein); A0A182P966 (G_PROTEIN_RECEP_F1_2 domain-containing protein); A0A182P9W3 (ABC transporter domain-containing protein); A0A182PAQ9 (Uncharacterized protein); A0A182PAR0 (Uncharacterized protein); A0A182PE47 (Uncharacterized protein); A0A182PFL5 (Uncharacterized protein); A0A182PFP4 (Uncharacterized protein); A0A182PHL7 (Uncharacterized protein); A0A182PI18 (SAM domain-containing protein); A0A182PJN1 (Uncharacterized protein); A0A182PK00 (Uncharacterized protein); A0A182PKC9 (ABC transporter domain-containing protein); A0A182PKS6 (Uncharacterized protein); A0A182PLM5 (Uncharacterized protein); A0A182PLP0 (ABC transporter domain-containing protein); A0A182PLP1 (Uncharacterized protein); A0A182PME8 (Uncharacterized protein); A0A182PML3 (Uncharacterized protein); A0A182PNR9 (ABC transporter domain-containing protein); A0A182PPG2 (Uncharacterized protein); A0A182PPG3 (Uncharacterized protein); A0A182PQ99 (Uncharacterized protein); A0A182PRP0 (Uncharacterized protein); A0A182PRQ3 (Uncharacterized protein); A0A182PRQ4 (Uncharacterized protein); A0A182PRQ6 (Uncharacterized protein); A0A182PSF7 (ABC transporter domain-containing protein); A0A182PUZ2 (Uncharacterized protein); A0A182PVA7 (ABC transporter domain-containing protein); A0A182PWQ7 (ABC transmembrane type-1 domain-containing protein) -> ABC-type transporter activity, and Inward rectifier potassium channel activity
A0A182P0F3 (Uncharacterized protein); A0A182P1H7 (ABC transporter domain-containing protein); A0A182P339 (Uncharacterized protein); A0A182P340 (ABC transmembrane type-1 domain-containing protein); A0A182P341 (ABC transporter domain-containing protein); A0A182P342 (Uncharacterized protein); A0A182P3S9 (ABC transporter domain-containing protein); A0A182P3Y2 (ABC transporter domain-containing protein); A0A182P552 (ABC transporter domain-containing protein); A0A182P553 (ABC transporter domain-containing protein); A0A182P554 (ABC2_membrane domain-containing protein); A0A182P559 (ABC transporter domain-containing protein); A0A182P628 (Uncharacterized protein); A0A182P629 (Uncharacterized protein); A0A182P669 (ABC transporter domain-containing protein); A0A182P7E7 (Uncharacterized protein); A0A182P7E8 (Uncharacterized protein); A0A182P7F0 (ABC transporter domain-containing protein); A0A182P7X0 (ABC transporter domain-containing protein); A0A182P9W3 (ABC transporter domain-containing protein); A0A182PAQ9 (Uncharacterized protein); A0A182PAR0 (Uncharacterized protein); A0A182PE47 (Uncharacterized protein); A0A182PFL5 (Uncharacterized protein); A0A182PFP4 (Uncharacterized protein); A0A182PK00 (Uncharacterized protein); A0A182PKC9 (ABC transporter domain-containing protein); A0A182PKS6 (Uncharacterized protein); A0A182PLM5 (Uncharacterized protein); A0A182PLP0 (ABC transporter domain-containing protein); A0A182PLP1 (Uncharacterized protein); A0A182PME8 (Uncharacterized protein); A0A182PNR9 (ABC transporter domain-containing protein); A0A182PQ99 (Uncharacterized protein); A0A182PRQ3 (Uncharacterized protein); A0A182PRQ4 (Uncharacterized protein); A0A182PRQ6 (Uncharacterized protein); A0A182PSF7 (ABC transporter domain-containing protein); A0A182PUZ2 (Uncharacterized protein); A0A182PVA7 (ABC transporter domain-containing protein); A0A182PWQ7 (ABC transmembrane type-1 domain-containing protein) -> ABC-type transporter activity
A0A182P1H7 (ABC transporter domain-containing protein); A0A182P339 (Uncharacterized protein); A0A182P340 (ABC transmembrane type-1 domain-containing protein); A0A182P341 (ABC transporter domain-containing protein); A0A182P342 (Uncharacterized protein); A0A182P553 (ABC transporter domain-containing protein); A0A182P554 (ABC2_membrane domain-containing protein); A0A182P669 (ABC transporter domain-containing protein); A0A182P7E7 (Uncharacterized protein); A0A182P7E8 (Uncharacterized protein); A0A182P7F0 (ABC transporter domain-containing protein); A0A182P7X0 (ABC transporter domain-containing protein); A0A182P9W3 (ABC transporter domain-containing protein); A0A182PAQ9 (Uncharacterized protein); A0A182PAR0 (Uncharacterized protein); A0A182PK00 (Uncharacterized protein); A0A182PKC9 (ABC transporter domain-containing protein); A0A182PLM5 (Uncharacterized protein); A0A182PLP0 (ABC transporter domain-containing protein); A0A182PLP1 (Uncharacterized protein); A0A182PNR9 (ABC transporter domain-containing protein); A0A182PQ99 (Uncharacterized protein); A0A182PSF7 (ABC transporter domain-containing protein); A0A182PVA7 (ABC transporter domain-containing protein); A0A182PWQ7 (ABC transmembrane type-1 domain-containing protein) -> ABC-type transporter activity
A0A182P553 (ABC transporter domain-containing protein); A0A182P554 (ABC2_membrane domain-containing protein); A0A182P7E7 (Uncharacterized protein); A0A182P7E8 (Uncharacterized protein); A0A182P7X0 (ABC transporter domain-containing protein); A0A182P9W3 (ABC transporter domain-containing protein); A0A182PAR0 (Uncharacterized protein); A0A182PK00 (Uncharacterized protein); A0A182PLM5 (Uncharacterized protein); A0A182PNR9 (ABC transporter domain-containing protein); A0A182PSF7 (ABC transporter domain-containing protein); A0A182PWQ7 (ABC transmembrane type-1 domain-containing protein) -> ABC-2 type transporter, and ATPase-coupled inorganic anion transmembrane transporter activity
A0A182P553 (ABC transporter domain-containing protein); A0A182P554 (ABC2_membrane domain-containing protein); A0A182P7E8 (Uncharacterized protein); A0A182P7X0 (ABC transporter domain-containing protein); A0A182PK00 (Uncharacterized protein); A0A182PSF7 (ABC transporter domain-containing protein) -> Mixed, incl. ATP-binding cassette (ABC) transporter complex, and Pigment binding
A0A182P1H7 (ABC transporter domain-containing protein); A0A182P339 (Uncharacterized protein); A0A182P340 (ABC transmembrane type-1 domain-containing protein); A0A182P341 (ABC transporter domain-containing protein); A0A182P342 (Uncharacterized protein); A0A182P669 (ABC transporter domain-containing protein); A0A182P7F0 (ABC transporter domain-containing protein); A0A182PAQ9 (Uncharacterized protein); A0A182PKC9 (ABC transporter domain-containing protein); A0A182PLP0 (ABC transporter domain-containing protein); A0A182PVA7 (ABC transporter domain-containing protein) -> HDL remodeling, and ATP sensitive Potassium channels
A0A182P339 (Uncharacterized protein); A0A182P340 (ABC transmembrane type-1 domain-containing protein); A0A182P341 (ABC transporter domain-containing protein); A0A182P342 (Uncharacterized protein); A0A182PLP0 (ABC transporter domain-containing protein) -> ATP sensitive Potassium channels
A0A182P0F3 (Uncharacterized protein); A0A182P3S9 (ABC transporter domain-containing protein); A0A182P3Y2 (ABC transporter domain-containing protein); A0A182P559 (ABC transporter domain-containing protein); A0A182P628 (Uncharacterized protein); A0A182P629 (Uncharacterized protein); A0A182PE47 (Uncharacterized protein); A0A182PFL5 (Uncharacterized protein); A0A182PFP4 (Uncharacterized protein); A0A182PKS6 (Uncharacterized protein); A0A182PRQ3 (Uncharacterized protein); A0A182PRQ4 (Uncharacterized protein); A0A182PRQ6 (Uncharacterized protein); A0A182PUZ2 (Uncharacterized protein) -> Mixed, incl. Inward rectifier potassium channel activity, and ABC-2 transporter
A0A182P0F3 (Uncharacterized protein); A0A182P628 (Uncharacterized protein); A0A182P629 (Uncharacterized protein); A0A182PFL5 (Uncharacterized protein); A0A182PRQ3 (Uncharacterized protein); A0A182PRQ4 (Uncharacterized protein) -> Classical Kir channels, and ABC transporter transmembrane region
A0A182P966 (G_PROTEIN_RECEP_F1_2 domain-containing protein); A0A182PI18 (SAM domain-containing protein); A0A182PJN1 (Uncharacterized protein); A0A182PML3 (Uncharacterized protein); A0A182PPG2 (Uncharacterized protein); A0A182PPG3 (Uncharacterized protein) -> Elevation of cytosolic Ca2+ levels, and Store-operated calcium entry
A0A182P043 (Uncharacterized protein); A0A182P1K9 (F-box domain-containing protein); A0A182P1M5 (Transporter); A0A182P1V1 (Uncharacterized protein); A0A182P260 (MFS domain-containing protein); A0A182P3F5 (MFS domain-containing protein); A0A182P4D5 (MFS domain-containing protein); A0A182P4W0 (DUF3677 domain-containing protein); A0A182P578 (Uncharacterized protein); A0A182P7W0 (VKc domain-containing protein); A0A182P8L9 (MFS domain-containing protein); A0A182P8R0 (Uncharacterized protein); A0A182PAA8 (Uncharacterized protein); A0A182PAB3 (MFS domain-containing protein); A0A182PAB4 (Uncharacterized protein); A0A182PAB5 (MFS domain-containing protein); A0A182PAB8 (MFS domain-containing protein); A0A182PAI9 (MFS domain-containing protein); A0A182PCV9 (TPR_REGION domain-containing protein); A0A182PED0 (Uncharacterized protein); A0A182PEI2 (Uncharacterized protein); A0A182PG30 (Uncharacterized protein); A0A182PG82 (PHD-type domain-containing protein); A0A182PGG6 (Uncharacterized protein); A0A182PIY4 (MFS domain-containing protein); A0A182PJ93 (MFS domain-containing protein); A0A182PJC9 (MFS domain-containing protein); A0A182PKB6 (Uncharacterized protein); A0A182PKP0 (Uncharacterized protein); A0A182PM75 (MFS domain-containing protein); A0A182PMU8 (Uncharacterized protein); A0A182PMU9 (MFS domain-containing protein); A0A182PNB1 (Uncharacterized protein); A0A182PNN3 (MFS domain-containing protein); A0A182PNN8 (MFS domain-containing protein); A0A182PRP9 (Uncharacterized protein); A0A182PSG8 (Uncharacterized protein); A0A182PSS5 (MFS domain-containing protein); A0A182PU98 (MFS domain-containing protein); A0A182PUS5 (Uncharacterized protein); A0A182PVI4 (VWFA domain-containing protein); A0A182PVQ6 (Cytochrome b561 domain-containing protein); A0A182PZ64 (Beta-Casp domain-containing protein); A0A240PK97 (VWFA domain-containing protein) -> Organic cation/anion/zwitterion transport, and Integrator complex
A0A182P043 (Uncharacterized protein); A0A182P1K9 (F-box domain-containing protein); A0A182P1V1 (Uncharacterized protein); A0A182P260 (MFS domain-containing protein); A0A182P3F5 (MFS domain-containing protein); A0A182P4D5 (MFS domain-containing protein); A0A182P4W0 (DUF3677 domain-containing protein); A0A182P578 (Uncharacterized protein); A0A182P7W0 (VKc domain-containing protein); A0A182P8R0 (Uncharacterized protein); A0A182PAA8 (Uncharacterized protein); A0A182PAB3 (MFS domain-containing protein); A0A182PAB4 (Uncharacterized protein); A0A182PAB5 (MFS domain-containing protein); A0A182PAB8 (MFS domain-containing protein); A0A182PAI9 (MFS domain-containing protein); A0A182PCV9 (TPR_REGION domain-containing protein); A0A182PEI2 (Uncharacterized protein); A0A182PG30 (Uncharacterized protein); A0A182PG82 (PHD-type domain-containing protein); A0A182PGG6 (Uncharacterized protein); A0A182PIY4 (MFS domain-containing protein); A0A182PJ93 (MFS domain-containing protein); A0A182PJC9 (MFS domain-containing protein); A0A182PKB6 (Uncharacterized protein); A0A182PM75 (MFS domain-containing protein); A0A182PMU8 (Uncharacterized protein); A0A182PMU9 (MFS domain-containing protein); A0A182PNB1 (Uncharacterized protein); A0A182PNN3 (MFS domain-containing protein); A0A182PNN8 (MFS domain-containing protein); A0A182PRP9 (Uncharacterized protein); A0A182PSG8 (Uncharacterized protein); A0A182PSS5 (MFS domain-containing protein); A0A182PU98 (MFS domain-containing protein); A0A182PUS5 (Uncharacterized protein); A0A182PVI4 (VWFA domain-containing protein); A0A182PZ64 (Beta-Casp domain-containing protein); A0A240PK97 (VWFA domain-containing protein) -> Organic cation/anion/zwitterion transport, and Integrator complex
A0A182P043 (Uncharacterized protein); A0A182P1K9 (F-box domain-containing protein); A0A182P1V1 (Uncharacterized protein); A0A182P260 (MFS domain-containing protein); A0A182P3F5 (MFS domain-containing protein); A0A182P4D5 (MFS domain-containing protein); A0A182P4W0 (DUF3677 domain-containing protein); A0A182P578 (Uncharacterized protein); A0A182P8R0 (Uncharacterized protein); A0A182PAA8 (Uncharacterized protein); A0A182PAB3 (MFS domain-containing protein); A0A182PAB5 (MFS domain-containing protein); A0A182PAB8 (MFS domain-containing protein); A0A182PAI9 (MFS domain-containing protein); A0A182PCV9 (TPR_REGION domain-containing protein); A0A182PEI2 (Uncharacterized protein); A0A182PG30 (Uncharacterized protein); A0A182PG82 (PHD-type domain-containing protein); A0A182PJ93 (MFS domain-containing protein); A0A182PJC9 (MFS domain-containing protein); A0A182PKB6 (Uncharacterized protein); A0A182PM75 (MFS domain-containing protein); A0A182PMU8 (Uncharacterized protein); A0A182PMU9 (MFS domain-containing protein); A0A182PNB1 (Uncharacterized protein); A0A182PNN3 (MFS domain-containing protein); A0A182PNN8 (MFS domain-containing protein); A0A182PRP9 (Uncharacterized protein); A0A182PSS5 (MFS domain-containing protein); A0A182PU98 (MFS domain-containing protein); A0A182PUS5 (Uncharacterized protein); A0A182PVI4 (VWFA domain-containing protein); A0A182PZ64 (Beta-Casp domain-containing protein); A0A240PK97 (VWFA domain-containing protein) -> Organic cation/anion/zwitterion transport, and Integrator complex
A0A182P3I1 (Uncharacterized protein); A0A182P5D1 (Uncharacterized protein); A0A182P5D2 (Uncharacterized protein); A0A182PI61 (C-type lectin domain-containing protein); A0A182PKI0 (Uncharacterized protein) -> Zinc/iron permease, and Nephrin family interactions
A0A182P043 (Uncharacterized protein); A0A182P1K9 (F-box domain-containing protein); A0A182P1V1 (Uncharacterized protein); A0A182P3F5 (MFS domain-containing protein); A0A182P4D5 (MFS domain-containing protein); A0A182P4W0 (DUF3677 domain-containing protein); A0A182P578 (Uncharacterized protein); A0A182P8R0 (Uncharacterized protein); A0A182PAA8 (Uncharacterized protein); A0A182PAB3 (MFS domain-containing protein); A0A182PAB5 (MFS domain-containing protein); A0A182PCV9 (TPR_REGION domain-containing protein); A0A182PEI2 (Uncharacterized protein); A0A182PG30 (Uncharacterized protein); A0A182PG82 (PHD-type domain-containing protein); A0A182PJ93 (MFS domain-containing protein); A0A182PJC9 (MFS domain-containing protein); A0A182PKB6 (Uncharacterized protein); A0A182PM75 (MFS domain-containing protein); A0A182PNB1 (Uncharacterized protein); A0A182PNN8 (MFS domain-containing protein); A0A182PRP9 (Uncharacterized protein); A0A182PSS5 (MFS domain-containing protein); A0A182PU98 (MFS domain-containing protein); A0A182PUS5 (Uncharacterized protein); A0A182PVI4 (VWFA domain-containing protein); A0A182PZ64 (Beta-Casp domain-containing protein); A0A240PK97 (VWFA domain-containing protein) -> Integrator complex, and Organic cation/anion/zwitterion transport
A0A182P043 (Uncharacterized protein); A0A182P1K9 (F-box domain-containing protein); A0A182P1V1 (Uncharacterized protein); A0A182P4W0 (DUF3677 domain-containing protein); A0A182P578 (Uncharacterized protein); A0A182P8R0 (Uncharacterized protein); A0A182PAA8 (Uncharacterized protein); A0A182PAB3 (MFS domain-containing protein); A0A182PCV9 (TPR_REGION domain-containing protein); A0A182PEI2 (Uncharacterized protein); A0A182PG30 (Uncharacterized protein); A0A182PG82 (PHD-type domain-containing protein); A0A182PJ93 (MFS domain-containing protein); A0A182PJC9 (MFS domain-containing protein); A0A182PM75 (MFS domain-containing protein); A0A182PNB1 (Uncharacterized protein); A0A182PRP9 (Uncharacterized protein); A0A182PSS5 (MFS domain-containing protein); A0A182PU98 (MFS domain-containing protein); A0A182PUS5 (Uncharacterized protein); A0A182PVI4 (VWFA domain-containing protein); A0A182PZ64 (Beta-Casp domain-containing protein); A0A240PK97 (VWFA domain-containing protein) -> Integrator complex, and Organic cation/anion/zwitterion transport
A0A182P043 (Uncharacterized protein); A0A182P1K9 (F-box domain-containing protein); A0A182P1V1 (Uncharacterized protein); A0A182P4W0 (DUF3677 domain-containing protein); A0A182P578 (Uncharacterized protein); A0A182PAA8 (Uncharacterized protein); A0A182PAB3 (MFS domain-containing protein); A0A182PCV9 (TPR_REGION domain-containing protein); A0A182PEI2 (Uncharacterized protein); A0A182PG30 (Uncharacterized protein); A0A182PG82 (PHD-type domain-containing protein); A0A182PM75 (MFS domain-containing protein); A0A182PNB1 (Uncharacterized protein); A0A182PRP9 (Uncharacterized protein); A0A182PUS5 (Uncharacterized protein); A0A182PVI4 (VWFA domain-containing protein); A0A182PZ64 (Beta-Casp domain-containing protein); A0A240PK97 (VWFA domain-containing protein) -> Integrator complex, and Sel1-like repeat
A0A182P043 (Uncharacterized protein); A0A182P1K9 (F-box domain-containing protein); A0A182P4W0 (DUF3677 domain-containing protein); A0A182P578 (Uncharacterized protein); A0A182PAA8 (Uncharacterized protein); A0A182PEI2 (Uncharacterized protein); A0A182PG30 (Uncharacterized protein); A0A182PG82 (PHD-type domain-containing protein); A0A182PNB1 (Uncharacterized protein); A0A182PRP9 (Uncharacterized protein); A0A182PUS5 (Uncharacterized protein); A0A182PVI4 (VWFA domain-containing protein); A0A182PZ64 (Beta-Casp domain-containing protein) -> Integrator complex
A0A182P043 (Uncharacterized protein); A0A182P4W0 (DUF3677 domain-containing protein); A0A182P578 (Uncharacterized protein); A0A182PAA8 (Uncharacterized protein); A0A182PG30 (Uncharacterized protein); A0A182PRP9 (Uncharacterized protein); A0A182PUS5 (Uncharacterized protein); A0A182PZ64 (Beta-Casp domain-containing protein) -> Integrator complex
A0A182P272 (Peptidase S1 domain-containing protein); A0A182P2I7 (Serine protease inhibitor (serpin) 12); A0A182PEK4 (Apple domain-containing protein); A0A182PEK5 (Apple domain-containing protein); A0A182PEK6 (Uncharacterized protein); A0A182PF08 (Uncharacterized protein) -> PAN domain, and Serpin, conserved site
A0A182P0A2 (Cytochrome P450 329A1); MED19 (Mediator of RNA polymerase II transcription subunit 19); A0A182P2T5 (Cytochrome P450 9M); A0A182P3B5 (Mediator of RNA polymerase II transcription subunit 30); A0A182P3V8 (Mediator of RNA polymerase II transcription subunit 27); A0A182P4M6 (Uncharacterized protein); MED8 (Mediator of RNA polymerase II transcription subunit 8); A0A182P6E2 (AMP-binding domain-containing protein); A0A182P6Q3 (Mediator of RNA polymerase II transcription subunit 22); A0A182P8U2 (Uncharacterized protein); MED9 (Mediator of RNA polymerase II transcription subunit 9); A0A182P961 (Mediator of RNA polymerase II transcription subunit 12); A0A182P978 (AMP-binding domain-containing protein); A0A182PBV4 (Uncharacterized protein); A0A182PCR2 (Mediator of RNA polymerase II transcription subunit 21); A0A182PD70 (Cyclin C); A0A182PDX2 (Mediator of RNA polymerase II transcription subunit 6); MED17 (Mediator of RNA polymerase II transcription subunit 17); A0A182PG46 (Protein kinase domain-containing protein); MED20 (Mediator of RNA polymerase II transcription subunit 20); A0A182PHR5 (Mediator of RNA polymerase II transcription subunit 14); A0A182PI00 (Uncharacterized protein); MED18 (Mediator of RNA polymerase II transcription subunit 18); A0A182PJG8 (Uncharacterized protein); MED15 (Mediator of RNA polymerase II transcription subunit 15); A0A182PJT3 (Mediator of RNA polymerase II transcription subunit 23); MED10 (Mediator of RNA polymerase II transcription subunit 10); A0A182PL24 (Uncharacterized protein); MED11 (Mediator of RNA polymerase II transcription subunit 11); MED4 (Mediator of RNA polymerase II transcription subunit 4); A0A182PPQ8 (Uncharacterized protein); A0A182PQW0 (Uncharacterized protein); A0A182PRA6 (Mediator of RNA polymerase II transcription subunit 1); A0A182PRT7 (Mediator of RNA polymerase II transcription subunit 29); A0A182PS61 (Mediator of RNA polymerase II transcription subunit 31); A0A182PST3 (Uncharacterized protein); A0A182PUM4 (Uncharacterized protein); A0A182PUZ1 (Uncharacterized protein); A0A182PYV1 (Cytochrome P450 6AD1); A0A182PYV8 (Cytochrome P450 6R1); A0A182PYW3 (Cytochrome P450 6Z4); A0A182PYW8 (Cytochrome P450 6M4); A0A182PZ01 (Cytochrome P450 6Z1); A0A182PZ02 (Cytochrome P450 6Z3); A0A182PZ78 (Cytochrome P450 6AH1); A0A182PZ96 (Cytochrome P450 6AG2); A0A182PZA3 (Cytochrome P450 9J3); A0A182PZA4 (Cytochrome P450 9L2); A0A182PZA6 (Cytochrome P450 9J5); A0A182PZA7 (Cytochrome P450 304B1); A0A240PK82 (Uncharacterized protein); A0A240PL08 (Prophenoloxidase 9); A0A240PNB0 (Uncharacterized protein); A0A240PPP9 (Uncharacterized protein); A0A3F2YWJ2 (Uncharacterized protein); A0A3F2YWJ5 (Mediator of RNA polymerase II transcription subunit 7); A0A3F2YWJ8 (Mediator of RNA polymerase II transcription subunit 13); A0A3F2YWK1 (Mediator of RNA polymerase II transcription subunit 13); A0A3F2YWK2 (Uncharacterized protein) -> Mixed, incl. Mediator complex, and fatty-acyl-CoA biosynthetic process
